# RNA biosynthesis > DNA-dependent RNA polymerase complexes > RNA polymerase III complex > subunit NRPC5

Organism: Cucumis sativus
Source: MapMan bin assignment (MapMan store resource 536)

Genes assigned to this bin (3):
- csav3_1g046360
- csav3_6g015700
- csav3_7g027130

Identifier: 15.1.3.5
Parent bin: RNA biosynthesis > DNA-dependent RNA polymerase complexes > RNA polymerase III complex
